MapMan bin: Protein biosynthesis > translation elongation
Species: Cyanidioschyzon merolae
Database: MapMan bin assignment (Mercator4 X4, Ensembl Plants 39)
Identifier: 17.4
Parent bin: Protein biosynthesis
Child terms with annotated genes: Protein biosynthesis > translation elongation > eEF1A aminoacyl-tRNA binding factor (1); Protein biosynthesis > translation elongation > eEF1B eEF1A-GDP-recycling complex (2); Protein biosynthesis > translation elongation > eEF2 mRNA-translocation factor (1); Protein biosynthesis > translation elongation > diphthamide-modification of eEF2 (4); Protein biosynthesis > translation elongation > eEF5(eIF5A) poly-P/G elongation factor (1); Protein biosynthesis > translation elongation > hypusination of eEF5 (2)

Protein biosynthesis > translation elongation > eEF1A aminoacyl-tRNA binding factor (1):
- CYME_CMH226C (eukaryotic translation elongation factor 1 alpha)

Protein biosynthesis > translation elongation > eEF1B eEF1A-GDP-recycling complex (2):
- CYME_CME120C (eukaryotic translation elongation factor 1 beta)
- CYME_CMM003C (eukaryotic translation elongation factor 1 gamma)

Protein biosynthesis > translation elongation > eEF2 mRNA-translocation factor (1):
CYME_CMS428C

Protein biosynthesis > translation elongation > diphthamide-modification of eEF2 (4):
CYME_CMJ181C, CYME_CMQ102C, CYME_CMS447C, CYME_CMT628C

Protein biosynthesis > translation elongation > eEF5(eIF5A) poly-P/G elongation factor (1):
CYME_CMS351C

Protein biosynthesis > translation elongation > hypusination of eEF5 (2):
CYME_CMT344C CYME_CMA098C
